EMBL GEMs Nakamurella panacisegetis P4 7 KCTC 19426 CECT 7604, a genome-scale metabolic model of Nakamurella panacisegetis P4 7 KCTC 19426 CECT 7604: subsystems with one or two reactions
The model file names no subsystems; reactions are grouped by the subsystem or pathway that their identifiers have in BiGG, VMH, KEGG or MetaCyc, so a group may be only a fragment of its pathway.

- CoA + 3-Oxoadipyl-CoA -> Acetyl-CoA + Succinyl-CoA in the cytosol. 3-oxoadipyl-CoA thiolase (EC 2.3.1.174), encoded by WP_090474846.1 or WP_090475475.1.
Subsystem: Benzoate degradation

- 4-Aminobutanal + H2O + NADP+ -> 4-Aminobutanoate + 2 H+ + NADPH in the cytosol. 4-Aminobutyraldehyde:NAD+ oxidoreductase (EC 1.2.1.3), encoded by WP_090474672.1.
Subsystem: Urea cycle and metabolism of amino groups

- N-Acetyl-D-glucosamine 6-phosphate <-> N-Acetyl-D-glucosamine 1-phosphate in the cytosol. Phosphoacetylglucosamine mutase (EC 5.4.2.3), encoded by WP_090476416.1.
Subsystem: Aminosugars metabolism

- (S)-2-Acetolactate + H+ -> CO2 + R Acetoin in the cytosol. Acetolactate decarboxylase (EC 4.1.1.5), no gene assigned.
Subsystem: Carbohydrate Metabolism

- Adenosine + GTP -> AMP + GDP + H+ in the cytosol. Adenosine kinase, encoded by WP_090482430.1.
- Adenosine + DGTP -> AMP + DGDP + H+ in the cytosol. Adenosine kinase, encoded by WP_090482430.1.
Subsystem: Purine synthesis

- 5-amino-1-(5-phospho-D-ribosyl)imidazole + 2 H+ -> 4-Amino-5-hydroxymethyl-2-methylpyrimidine + Glycolaldehyde + Phosphate in the cytosol. 4 amino 5 hydroxymethyl 2 methylpyrimidine synthetase, encoded by WP_090478388.1.
- H2O + Thiamin -> 4-Amino-5-hydroxymethyl-2-methylpyrimidine + 4-Methyl-5-(2-hydroxyethyl)-thiazole + H+ in the cytosol. Thiaminase (EC 3.5.99.2), encoded by WP_090474531.1.
Subsystem: Thiamine metabolism

- 5-amino-1-(5-phospho-D-ribosyl)imidazole + H2O -> 4-Amino-5-hydroxymethyl-2-methylpyrimidine + Glycolaldehyde + 0.5 O2 + Phosphate in the cytosol. 4 amino 5 hydroxymethyl 2 methylpyrimidine synthetase, encoded by WP_090478388.1.
Subsystem: Coenzymes and prosthetic groups

- 5-amino-1-(5-phospho-D-ribosyl)imidazole + CO2 <-> 5-amino-1-(5-phospho-D-ribosyl)imidazole-4-carboxylate + H+ in the cytosol. Phosphoribosylaminoimidazole carboxylase (EC 4.1.1.21), encoded by (WP_090476705.1 and WP_090476707.1) or (WP_090476705.1 and WP_090482202.1).
Subsystem: IMP Biosynthesis

- 2-Demethylmenaquinone 8 + S-Adenosyl-L-methionine + H+ -> S-Adenosyl-L-homocysteine + Menaquinol 8 in the cytosol. S-adenosylmethione:2-demthylmenaquinone methyltransferase (menaquinone 8), encoded by WP_090476247.1.
Subsystem: Ubiquinone Biosynthesis

- 199 H2O + Amylose (n=300 repeat units, alpha-1,4-glc) -> 100 D-Glucose + 100 Maltose in the extracellular space. Amylose hydrolysis by alpha-1,4-amylase, encoded by WP_090478586.1.
Subsystem: Starch metabolism

- ATP [cytosol] + H2O [cytosol] + L-Arginine [extracellular space] -> ADP [cytosol] + L-Arginine [cytosol] + H+ [cytosol] + Phosphate [cytosol]. L-arginine transport via ABC system (EC 3.6.3.21), encoded by WP_090474010.1 and WP_090474355.1 and WP_090481993.1.
Subsystem: ATP-driven transport

- Betaine aldehyde + H2O + NADP+ -> Glycine betaine + 2 H+ + NADPH in the cytosol. Betaine-aldehyde dehydrogenase (EC 1.2.1.8), encoded by WP_090476615.1.
Subsystem: Alternate Carbon and Nitrogen source, Amines and Polyamines Metabolism

- H2O + Cellobiose -> 2 D-Glucose in the cytosol. Beta-glucosidase (EC 3.2.1.74), encoded by WP_090475425.1 or WP_090481775.1.
- H2O + Maltose -> 2 D-Glucose in the cytosol. Alpha glucosidase (EC 3.2.1.20), encoded by WP_090475708.1 or WP_090482931.1.
Subsystem: Starch and sucrose metabolism

- Choline + NAD+ -> Betaine aldehyde + H+ + NADH in the cytosol. Choline dehydrogenase (EC 1.1.1.1), encoded by WP_090475198.1 or WP_090475946.1.
- D-Alanine + H2O + O2 -> Hydrogen peroxide + Ammonium + Pyruvate in the cytosol. D amino acid oxidase (EC 1.4.3.3), encoded by WP_090482679.1.
Subsystem: Other Amino Acid Metabolism

- 2 H2O + Cyanophycin (multi-Larginyl-poli [L--aspartic acid]) polimer (n+2) -> L-Arginine + L-Aspartate + Cyanophycin (multi-Larginyl-poli [L--aspartic acid]) polimer (n) in the cytosol. Cyanophycinase, encoded by WP_090474720.1.
- L-Arginine + L-Aspartate + 2 ATP + Cyanophycin (multi-Larginyl-poli [L--aspartic acid]) polimer (n) -> 2 ADP + 2 H+ + 2 Phosphate + Cyanophycin (multi-Larginyl-poli [L--aspartic acid]) polimer (n+2) in the cytosol. Cyanophycin sinthetase, encoded by WP_090474719.1.
Subsystem: cyanophycin metabolism

- 2 H+ [cytosol] + 0.5 O2 [cytosol] + Menaquinol 7 [cytosol] -> H2O [cytosol] + 2 H+ [extracellular space] + Menaquinone 7 [cytosol]. Menaquinol oxidase  71 protons, encoded by WP_090477233.1 and WP_090477235.1.
- H+ + NADH + Menaquinone 7 -> NAD+ + Menaquinol 7 in the cytosol. NADH dehydrogenase  Menaquinone 7  no proton, encoded by WP_090479644.1.
Subsystem: Membrane bioenergetics

- Dihydroneopterin -> Glycolaldehyde + 2 Amino 4 hydroxy 6 hydroxymethyl 7 8 dihydropteridine in the cytosol. Dihydroneopterin aldolase, no gene assigned.
Subsystem: Folate biosynthesis

- (S)-Dihydroorotate + Menaquinone 6 <-> Orotate + Menaquinol 6 in the cytosol. DHORD3 (EC 1.3.3.1), encoded by WP_090481088.1.
Subsystem: UTP/CTP de novo Synthesis

- CoA + 2 H2O + 1,2-Dihydroxy-1,2-dihydrophenylacetyl-CoA -> (3S)-3-Hydroxyadipyl-CoA + Acetyl-CoA + H+ + H2 in the cytosol. 1,2-Dihydroxy-1,2-dihydrophenylacetyl-CoA Hydratase/Isomerase/Ketothiolase complex, encoded by WP_090475475.1 and WP_090479973.1 and WP_090481980.1.
Subsystem: Phenylacetyl-CoA pathway

- GTP + 3 H2O -> Formate + 2 H+ + Diphosphate + 2 5 Diamino 6 hydroxy 4 5 phosphoribosylamino pyrimidine in the cytosol. GTP cyclohydrolase II, encoded by WP_090476795.1.
- H+ + H2O + 2 5 Diamino 6 hydroxy 4 5 phosphoribosylamino pyrimidine -> 5-Amino-6-(5'-phosphoribosylamino)uracil + Ammonium in the cytosol. Diaminohydroxyphosphoribosylaminopyrimidine deaminase, encoded by WP_090481967.1.
Subsystem: Riboflavin metabolism

- Formate + NAD+ -> CO2 + NADH in the cytosol. Formate dehydrogenase (EC 1.2.1.2), encoded by WP_090477334.1 and WP_090480616.1.
Subsystem: Methane metabolism

- NADP+ + Reduced ferredoxin <-> H+ + NADPH + Oxidized ferredoxin in the cytosol. FRDO (EC 1.18.1.2), encoded by WP_090477211.1 and WP_090477213.1.
Subsystem: Respiratory chain

- 5,6,7,8-Tetrahydrofolate + S Aminomethyldihydrolipoylprotein -> 5,10-Methylenetetrahydrofolate + Ammonium + Dihydrolipolprotein in the cytosol. Glycine cleavage complex (EC 2.1.2.10), encoded by WP_090475929.1 or WP_090480584.1.
Subsystem: One carbon pool by folate

- 3 H2O + Beta-1,3/1,4-glucan (Barley, n=4, Glc beta1->3,4 Glc) -> 4 D-Glucose in the cytosol. Glucan hydrolysis by beta-1,4- and beta-1,3 glucosidase, encoded by WP_090475425.1 or WP_090481775.1.
- 5 H2O + Beta-1,3/1,4-glucan (Barley, n=6, Glc beta1->3,4 Glc) -> 6 D-Glucose in the cytosol. Glucan hydrolysis by beta-1,4- and beta-1,3 glucosidase, encoded by WP_090475425.1 or WP_090481775.1.
Subsystem: Glucan Metabolism

- ATP + (R)-Glycerate -> 3-Phospho-D-glycerate + ADP + H+ in the cytosol. Glycerate kinase (EC 2.7.1.31), encoded by WP_090475887.1.
- ATP + CoA + Oxalate -> AMP + Oxalyl-CoA + Diphosphate in the cytosol. OXACOAL (EC 6.2.1.8), no gene assigned.
Subsystem: Glyoxylate Metabolism

- 1124 H2O + Glycogen (n=1500 repeat units) (glc alpha 1,4/6 glc) -> 750 D-Glucose + 375 Maltose in the extracellular space. Glycogen hydrolysis by samylases, encoded by WP_090478586.1.
Subsystem: Glycogen Metabolism

- 2 Reduced glutathione + Hydrogen peroxide -> Oxidized glutathione + 2 H2O in the cytosol. Glutathione peridoxase (EC 1.11.1.9), encoded by WP_090474735.1.
- Reduced glutathione + H2O -> Cys-Gly + L-Glutamate in the cytosol. Glutathione hydralase (periplasmic) (EC 3.4.19, 3.4.19.13), encoded by WP_090479820.1.
Subsystem: Glutathione metabolism

- H2O + Laminaribiose -> 2 D-Glucose in the cytosol. Laminaribiase, encoded by WP_090475425.1 or WP_090481775.1.
Subsystem: Laminarine Metabolism

- D-Glucose 6-phosphate -> 1D-myo-Inositol 1-phosphate in the cytosol. Myo Inositol 1 phosphate synthase (EC 5.5.1.4), encoded by WP_090475705.1.
Subsystem: Inositol phosphate metabolism

- CoA + NAD+ + Propanal <-> H+ + NADH + Propanoyl-CoA in the cytosol. Methylmalonate-semialdehyde dehydrogenase (propanol) (EC 1.2.1.87), encoded by WP_090474491.1.
Subsystem: 1 2 Propanediol Catabolism

- CoA + Malonate semialdehyde + NAD+ -> Acetyl-CoA + CO2 + NADH in the cytosol. Methylmalonate-semialdehyde dehydrogenase (malonic semialdehyde) (EC 1.2.1.27), encoded by WP_090474491.1.
Subsystem: Inositol Metabolism

- Maltoheptaose -> Maltooligosyltrehalose in the cytosol. MOTS, encoded by WP_090479059.1.
- H2O + Maltooligosyltrehalose -> Maltopentaose + Trehalose in the cytosol. MOTH, encoded by WP_090479062.1.
Subsystem: Sugar Metabolism

- ATP + Deamino-NAD+ + L-Glutamine + H2O -> AMP + L-Glutamate + H+ + NAD+ + Diphosphate in the cytosol. Nicotinate-mononucleotide adenylyltransferase (EC 6.3.5.1), encoded by WP_090475404.1 or WP_090481050.1.
- H2O + NMN -> Phosphate + N Ribosylnicotinamide C11H15N2O5 in the cytosol. Nicotinamide ribonucleotide phosphohydrolase (EC 3.1.3.5), no gene assigned.
Subsystem: NAD Metabolism

- H+ + Nicotinate + 5-Phospho-alpha-D-ribose 1-diphosphate -> Nicotinate D-ribonucleotide + Diphosphate in the cytosol. NAPRTase (EC 2.4.2.11), encoded by WP_090474004.1.
Subsystem: Nicotinate and nicotinamide metabolism

- Nitrite [cytosol] -> Nitrite [extracellular space]. Nitrite transport, extracellular, encoded by WP_090479781.1.
Subsystem: Channel-type facilitator

- ATP + IDP -> ADP + ITP in the cytosol. Nucleoside diphosphate kinase  ATPIDP (EC 2.7.4.6), encoded by WP_090480988.1.
Subsystem: Purine metabolism

- H+ + Ammonia <-> Ammonium in the cytosol. Ammomnium proton dissociation, spontaneous (no gene).
Subsystem: Other

- ATP + H2O -> ADP + H+ + Phosphate in the cytosol. Nucleoside-triphosphatase (ATP) (EC 3.6.4.9), encoded by WP_090474282.1 or WP_090474894.1 or WP_090482596.1.
- ATP + H2O -> ADP + H+ + Phosphate in the cytosol. ATP maintenance requirement (EC 3.6.1.15, 3.6.1.3, 3.6.1.5), spontaneous (no gene).
Subsystem: Biomass and maintenance functions

- H+ + Pyruvate + Lipoamide -> CO2 + S-Acetyldihydrolipoamide in the cytosol. Pyruvate dehydrogenase (lipoamide) (EC 1.2.4.1), encoded by WP_090475813.1 and WP_090475814.1.
- CoA + S-Acetyldihydrolipoamide <-> Acetyl-CoA + Dihydrolipoamide in the cytosol. Pyruvate dehydrogenase (dihydrolipoamide) reversible (EC 2.3.1.12), encoded by WP_090475815.1.
Subsystem: Gluconeogenesis

- H2 + O2 + Phenylacetyl-CoA -> 1,2-Dihydroxy-1,2-dihydrophenylacetyl-CoA in the cytosol. Phenylacetyl-CoA oxygenase/reductase, encoded by WP_090476103.1 and WP_090476104.1 and WP_090476105.1 and WP_090476106.1 and WP_090481983.1.
Subsystem: Phenylalanine metabolism

- ATP + Diphosphate -> ADP + Inorganic triphosphate in the cytosol. Polyphosphate kinase, encoded by WP_090474181.1 or WP_090482338.1.
- ATP + Phosphate -> ADP + Diphosphate in the cytosol. Polyphosphate kinase, encoded by WP_090482338.1.
Subsystem: Respiration

- D-4'-Phosphopantothenate + ATP + L-Cysteine -> N-((R)-4-Phosphopantothenoyl)-L-cysteine + AMP + H+ + Diphosphate in the cytosol. 4'-Phosphopantothenate:L-cysteine ligase (EC 6.3.2.5), encoded by WP_090482211.1.
Subsystem: CoA Biosynthesis

- O2 + Pyridoxine -> Hydrogen peroxide + Pyridoxal in the cytosol. Pyridoxine oxidase (EC 1.4.3.5), encoded by WP_090476427.1 or WP_090481224.1.
Subsystem: Vitamin B6 metabolism

- 2 Hydrogen peroxide + Pyridoxamine -> 2 H2O + Ammonium + 0.5 O2 + Pyridoxal in the cytosol. Pyridoxal oxidase (EC 1.4.3.5), encoded by WP_090481224.1.
Subsystem: Pyridoxine Metabolism

- H2O + Raffinose -> D-Fructose + Melibiose in the cytosol. Raffinose hydrolyzing enzyme (EC 3.2.1.26), encoded by WP_090480466.1.
Subsystem: Raffinose Metabolism

- H2O + Raffinose -> D-Fructose + Melibiose in the periplasm. Raffinose hydrolase (EC 3.2.1.26), no gene assigned.
Subsystem: Alternate Carbon source

- ATP + H+ + Sulfate -> Adenosine 5'-phosphosulfate + Diphosphate in the cytosol. Sulfate adenylyltransferase (EC 2.7.7.4), encoded by WP_090474379.1 and WP_090481116.1.
Subsystem: Nucleotides

- H+ [extracellular space] + D-Sorbitol [extracellular space] -> H+ [cytosol] + D-Sorbitol [cytosol]. D sorbitol transport in via proton symport, no gene assigned.
Subsystem: Secondary transporters

- Isochorismate + Succinic semialdehyde -> 2-Succinyl-6-hydroxy-2,4-cyclohexadiene-1-carboxylate + Pyruvate in the cytosol. SHCHCS, encoded by WP_090476238.1.
- Fe2+ + Sirohydrochlorin 2 -> 2 H+ + Siroheme in the cytosol. SHCHF2, encoded by WP_090481012.1.
Subsystem: Cofactor Metabolism

- Pyruvate + L-Serine <-> L-Alanine + Hydroxypyruvate in the cytosol. Serine-pyruvate aminotransferase (EC 2.6.1.51), encoded by WP_090480205.1.
Subsystem: Alanine, aspartate and glutamate metabolism

- H+ + NADPH + Succinyl-CoA <-> CoA + NADP+ + Succinic semialdehyde in the cytosol. Succinyl-coA reductase (NADPH) (EC 1.2.1.76), encoded by WP_090474737.1.
Subsystem: Oxidoreduction of electron transfer metabolites

- 4 H+ + Succinyl-CoA + Benzoate <-> Succinate + Benzoyl-CoA in the cytosol. Succinyl:benzoate CoA transferase, encoded by WP_090477201.1.
- 4-Hydroxybenzoate + Succinyl-CoA <-> Succinate + 4 hydroxybenoyl CoA in the cytosol. Succinyl:4-hydroxybenzoate CoA transferase, encoded by WP_090477201.1.
Subsystem: Aromatic Compound degradation

- 4 H+ + 3 NADPH + Sulfite -> 3 H2O + Hydrogen sulfide + 3 NADP+ in the cytosol. Sulfite reductase  NADPH2 (EC 1.8.1.2), no gene assigned.
Subsystem: Phosphate and sulfur

- Hydrogen peroxide + Reduced thioredoxin -> 2 H2O + Oxidized thioredoxin in the cytosol. Hydrogen peroxide reductase (thioredoxin) (EC 1.11.1.16), encoded by WP_090474735.1 or (WP_090475682.1 and WP_090480838.1) or (WP_090475840.1 and WP_090480838.1).
Subsystem: Cofactor and Prosthetic Group Metabolism

- 2-Oxoglutarate + L-Tryptophan <-> L-Glutamate + Indolepyruvate in the cytosol. Tryptophan transaminase (EC 2.6.1.27), encoded by WP_090474279.1 or WP_090475451.1 or WP_090480196.1.
Subsystem: Tryptophan metabolism

- 2 H+ + H2O + Urea -> CO2 + 2 Ammonium in the cytosol. Urease (EC 3.5.1.5), encoded by WP_090475023.1 and WP_090475025.1 and WP_090475027.1.
Subsystem: UREA CYCLE